Pathway: Cyanoamino acid metabolism - Bartonella apis
KEGG pathway bapi00460
Organism: Bartonella apis (Prokaryotes > Bacteria > Alphaproteobacteria > Bartonella)
Derived from the reference map by orthology, which does not show that the pathway is active here.
Class: Metabolism > Metabolism of other amino acids

[Reactions]
L-Asparagine => L-Aspartate. L-Asparagine + H2O <=> L-Aspartate + Ammonia (R00485, EC 3.5.1.1). Catalysed by L-asparaginase: BBC0122_001000; L-asparaginase / beta-aspartyl-peptidase: BBC0122_020000.
Glycine <=> L-Serine. 5,10-Methylenetetrahydrofolate + Glycine + H2O <=> Tetrahydrofolate + L-Serine (R00945, EC 2.1.2.1). Catalysed by glycine hydroxymethyltransferase: BBC0122_010290.

[Compounds on the reference map, across all species]
Ammonia; Glycine; L-Aspartate; L-Serine; L-Phenylalanine; L-Tyrosine; L-Cysteine; L-Asparagine; L-Valine; Glutamate; L-Isoleucine; Formamide; Mandelonitrile; Prunasin; Hydrogen cyanide; Alanine; Linamarin; 3-Cyano-L-alanine; Acetone cyanohydrin; N-Hydroxy-L-tyrosine; (E)-2-Methylpropanal oxime; (S)-4-Hydroxymandelonitrile; (E)-4-Hydroxyphenylacetaldoxime; Dhurrin; 3-Aminopropiononitrile; gamma-Glutamyl-beta-cyanoalanine; alpha-Aminopropiononitrile; gamma-Amino-gamma-cyanobutanoate; gamma-Glutamyl-beta-aminopropiononitrile; Amygdalin; Lotaustralin; N,N-Dihydroxy-L-tyrosine; Phenylacetonitrile; (Z)-Phenylacetaldehyde oxime; (2R)-2-Hydroxy-2-methylbutanenitrile; (E)-2-Methylbutanal oxime; N-Hydroxy-L-phenylalanine; (E)-Phenylacetaldoxime; N,N-Dihydroxy-L-phenylalanine; N-Hydroxy-L-isoleucine; N,N-Dihydroxy-L-isoleucine; (Z)-2-Methylbutanal oxime; N-Hydroxy-L-valine; N,N-Dihydroxy-L-valine; (Z)-2-Methylpropanal oxime

[Related pathways]
Alanine, aspartate and glutamate metabolism; Glycine, serine and threonine metabolism; Cysteine and methionine metabolism; Valine, leucine and isoleucine biosynthesis; Tyrosine metabolism; Phenylalanine metabolism; beta-Alanine metabolism; Selenocompound metabolism; D-Amino acid metabolism; Glutathione metabolism; Nitrogen metabolism
